Organism: Malassezia restricta CBS 7877. Proteins placed by automatic annotation (unreviewed entries).

Sub-pathway: glycerone phosphate from glycerol (oxidative route)
Step 2 of 2: glycerone kinase (EC 2.7.1.29); triokinase (EC 2.7.1.28). Genes: DAK (DNF11_0732, A0A3G2S2Z7)
  dihydroxyacetone + ATP = dihydroxyacetone phosphate + ADP + H(+) [RHEA:15773]
  D-glyceraldehyde + ATP = D-glyceraldehyde 3-phosphate + ADP + H(+) [RHEA:13941]

Pathway: glycerol fermentation (polyol metabolism) in Malassezia restricta CBS 7877.
